Lipoprotein biosynthesis (N-acyl transfer) in Rufibacter latericius

Class: Protein modification. Proteins placed by automatic annotation (unreviewed entries).

Member: apolipoprotein N-acyltransferase (EC 2.3.1.269). Genes: lnt (EFB08_19200, A0A3M9MDT1)
  N-terminal S-1,2-diacyl-sn-glyceryl-L-cysteinyl-[lipoprotein] + a glycerophospholipid = N-acyl-S-1,2-diacyl-sn-glyceryl-L-cysteinyl-[lipoprotein] + a 2-acyl-sn-glycero-3-phospholipid + H(+) [RHEA:48228]
